Organism: Glycine max
Source: MapMan bin assignment (MapMan store resource 533)

Genes assigned to this bin (9):
- glyma.08g063000
- glyma.08g063200
- LOC100775369 (putative branched-chain-amino-acid aminotransferase 7)
- LOC100778177 (putative branched-chain-amino-acid aminotransferase 7)
- LOC100778723 (putative branched-chain-amino-acid aminotransferase 7)
- LOC100782644 (branched-chain-amino-acid aminotransferase 2, chloroplastic-like)
- LOC100783594
- LOC100798328 (branched-chain-amino-acid aminotransferase 5, chloroplastic-like)
- LOC100818776 (branched-chain-amino-acid aminotransferase 2, chloroplastic)

MapMan bin: Amino acid metabolism > amino acid degradation > branched-chain amino acids > branched-chain aminotransferase (BCAT)
Identifier: 4.6.7.1
Parent bin: Amino acid metabolism > amino acid degradation > branched-chain amino acids
